L-valine biosynthesis in Flavobacterium aquicola

Class: Amino-acid biosynthesis. Proteins placed by automatic annotation (unreviewed entries).

Sub-pathway: L-valine from pyruvate
Step 1 of 4: acetolactate synthase (EC 2.2.1.6). Genes: C8P67_11120 (A0A3E0ECP9), C8P67_11119 (A0A3E0ECS4)
  2 pyruvate + H(+) = (2S)-2-acetolactate + CO2 [RHEA:25249]
Step 3 of 4: dihydroxy-acid dehydratase (EC 4.2.1.9). Genes: ilvD (C8P67_11121, A0A3E0EFJ8)
  (2R)-2,3-dihydroxy-3-methylbutanoate = 3-methyl-2-oxobutanoate + H2O [RHEA:24809]
  (2R,3R)-2,3-dihydroxy-3-methylpentanoate = (S)-3-methyl-2-oxopentanoate + H2O [RHEA:27694]

Not placed at a step:
Other members. Genes: C8P67_11118 (A0A3E0EG56)
